# Predicted complex RAC1-RAP1GDS1
Organism: Homo sapiens
Complex Portal accession: CPX-11484

Components:
1. RAP1GDS1 (Rap1 GTPase-GDP dissociation stimulator 1, UniProt P52306)
2. RAC1 (Ras-related C3 botulinum toxin substrate 1, UniProt P63000)

hu.MAP: huMAP3_04665.1
Evidence: machine learning method evidence used in automatic assertion (ECO:0008004)